Protein homeostasis > proteolysis > serine-type peptidase activities > mitochondrion Clp-type protease complex
Digitaria exilis, MapMan bin assignment (PLAZA 5.0)

Identifier: 19.4.2.8
Parent bin: Protein homeostasis > proteolysis > serine-type peptidase activities
Child terms with annotated genes: Protein homeostasis > proteolysis > serine-type peptidase activities > mitochondrion Clp-type protease complex > proteolytic component ClpP2 (2); Protein homeostasis > proteolysis > serine-type peptidase activities > mitochondrion Clp-type protease complex > chaperone component ClpX (10)

Protein homeostasis > proteolysis > serine-type peptidase activities > mitochondrion Clp-type protease complex > proteolytic component ClpP2 (2):
Dexi4A01G0002410 Dexi4B01G0002880

Protein homeostasis > proteolysis > serine-type peptidase activities > mitochondrion Clp-type protease complex > chaperone component ClpX (10):
Dexi1B01G0012080 Dexi5A01G0034770 DexiUA01G0024060 DexiUA01G0003200 Dexi5B01G0034840 DexiUA01G0004230 Dexi3B01G0018460 Dexi3A01G0018030 Dexi1B01G0016410 Dexi1A01G0017550
